Organism: Miscanthus sinensis
Source: MsinensisCyc enzyme list, placed on PMN pathways by enzyme name (computationally predicted pathway/genome database)

Reaction steps:
1. H+ + nitrate + NADH => nitrite + H2O + NAD+ (EC 1.7.1.1)
   enzyme: nitrate reductase, encoded by Misin07G386600, Misin07G506000, Misin07G288200, Misin08G181100, Misin08G295400, Misin13G131100
2. nitrite + 6 reduced ferredoxin [iron-sulfur] cluster + 8 H+ => ammonium + 2 H2O + 6 oxidized ferredoxin [iron-sulfur] cluster (EC 1.7.7.1)
   enzyme: ferredoxin--nitrite reductase, encoded by Misin08G298800, Misin07G504700
3. ammonium + L-glutamate + ATP => H+ + L-glutamine + ADP + phosphate (EC 6.3.1.2)
   enzyme: glutamine synthetase, encoded by Misin11G239600, Misin02G094200, Misin02G436400, Misin08G281500, Misin02G200800, Misin01G108900, Misin01G208600, Misin01G431200, Misin17G125800, Misin03G074400, Misin07G491000

Genes (19): Misin07G386600, Misin07G506000, Misin07G288200, Misin08G181100, Misin08G295400, Misin13G131100, Misin08G298800, Misin07G504700, Misin11G239600, Misin02G094200, Misin02G436400, Misin08G281500, Misin02G200800, Misin01G108900, Misin01G208600, Misin01G431200, Misin17G125800, Misin03G074400, Misin07G491000

Pathway name: nitrate reduction II (assimilatory)

Identifier: PWY-381
Synonyms: nitrate assimilation
Pathway class: Nitrate Reduction
Evidence in the reference record: computational

Summary (from the reference record of this pathway):
In plants, nitrate is an important source of nitrogen. Nitrate assimilation begins with the uptake of nitrate from the soil by the root. Root epidermal and cortical cells are the first to actively transport nitrate into their cytosols. Nitrate then crosses the endodermis of the root and is released into the xylem. After long distance transport up the xylem, nitrate is again actively transported into the cells of the leaf. Once in the cell, nitrate can be stored in the vacuole (due to toxicity) or reduced to nitrite by the enzyme nitrate reductase (NR). Nitrite is transported into the chloroplast, where it is reduced to ammonia by nitrite reductase (NiR). The final step of the pathway is the incorporation of ammonia into glutamine by glutamine synthetase.
